Pathway: Ascorbate and aldarate metabolism - Cryptococcus decagattii
KEGG pathway cdec00053
Organism: Cryptococcus decagattii (Eukaryotes > Fungi > Basidiomycetes > Tremellomycetes)
The steps and any description are KEGG's general ones. This genome's genes are matched to them by orthology.
Class: Metabolism > Carbohydrate metabolism

Ascorbate biosynthesis, animals, glucose-1P => ascorbate (module M00129, partly present)
Step 1: D-Glucose 1-phosphate => UDP-glucose. UTP + D-Glucose 1-phosphate <=> Diphosphate + UDP-glucose (R00289, EC 2.7.7.9). Catalysed by UTP--glucose-1-phosphate uridylyltransferase: IAS62_001164 (89987939).
Step 2: UDP-glucose => UDP-glucuronate. UDP-glucose + H2O + 2 NAD+ <=> UDP-glucuronate + 2 NADH + 2 H+ (R00286, EC 1.1.1.22). Catalysed by UDPglucose 6-dehydrogenase: IAS62_000802 (89987578).
Step 3: UDP-glucuronate <=> beta-D-Glucuronoside. Reaction R01383. No gene is listed for this step.
Step 4: beta-D-Glucuronoside => D-Glucuronate. Reaction R01478. No gene is listed for this step.
Step 5: D-Glucuronate <=> L-Gulonate. L-Gulonate + NADP+ <=> D-Glucuronate + NADPH + H+ (R01481, EC 1.1.1.2). Catalysed by alcohol dehydrogenase (NADP+): IAS62_001015 (89987790), IAS62_005020 (89991791).
Step 6: L-Gulonate <=> L-Gulono-1,4-lactone. L-Gulono-1,4-lactone + H2O <=> L-Gulonate (R02933, EC 3.1.1.17). Catalysed by gluconolactonase: IAS62_005267 (89992037).
Step 7: L-Gulono-1,4-lactone => Ascorbate. L-Gulono-1,4-lactone + Oxygen <=> L-xylo-Hexulonolactone + Hydrogen peroxide (R03184, EC 1.1.3.8). Catalysed by L-gulonolactone oxidase: IAS62_006320 (89993088). Then: Ascorbate <=> L-xylo-Hexulonolactone (R00647). Non-enzymatic. Alternatively: L-Gulono-1,4-lactone + Oxygen <=> Ascorbate + Hydrogen peroxide (R10053, EC 1.1.3.8). Catalysed by L-gulonolactone oxidase: IAS62_006320.

Further reactions
  myo-Inositol => D-Glucuronate. myo-Inositol + Oxygen <=> D-Glucuronate + H2O (R01184, EC 1.13.99.1). Catalysed by inositol oxygenase: IAS62_004119 (89990891), IAS62_005997 (89992766).
  D-Glucuronolactone <=> D-Glucarate. D-Glucuronolactone + NAD+ + 2 H2O <=> D-Glucarate + NADH + H+ (R02957, EC 1.2.1.3). Catalysed by aldehyde dehydrogenase (NAD+): IAS62_000463 (89987239), IAS62_000657 (89987433), IAS62_004114 (89990886), IAS62_006263 (89993031); aldehyde dehydrogenase family 7 member A1: IAS62_001698 (89988472).
  2,5-Dioxopentanoate <=> 2-Oxoglutarate. 2,5-Dioxopentanoate + NADP+ + H2O <=> 2-Oxoglutarate + NADPH + H+ (R00264, EC 1.2.1.3). Catalysed by aldehyde dehydrogenase (NAD+): IAS62_000463, IAS62_000657, IAS62_004114, IAS62_006263.
  D-Arabinose <=> D-Arabinono-1,4-lactone. D-Arabinose + NAD+ <=> D-Arabinono-1,4-lactone + NADH + H+ (R01574, EC 1.1.1.116). Catalysed by D-arabinose 1-dehydrogenase: IAS62_002366 (89989139).
